A KEGG organism pathway
Organism: Aquipseudomonas alcaligenes (Prokaryotes > Bacteria > other Gammaproteobacteria > Aquipseudomonas)
Genes are placed on KEGG's reference pathway by orthology. The organism may not use every step.
Only part of this genome's gene assignments is listed here.

[Genes]
A0T30_05850: phospho-N-acetylmuramoyl-pentapeptide-transferase [K01000; EC 2.7.8.13]
alr (A0T30_00930): alanine racemase [K01775; EC 5.1.1.1]
alr (A0T30_19225): alanine racemase [K01775; EC 5.1.1.1]
A0T30_05875: D-alanine--D-alanine ligase [K01921; EC 6.3.2.4]
A0T30_05845: UDP-N-acetylmuramoyl-tripeptide--D-alanyl-D-alanine ligase [K01929; EC 6.3.2.10]
murG (A0T30_05865): UDP-N-acetylglucosamine--N-acetylmuramyl-(pentapeptide) pyrophosphoryl-undecaprenol N-acetylglucosamine transferase [K02563; EC 2.4.1.227]

This pathway is Vancomycin resistance - Aquipseudomonas alcaligenes.
KEGG pathway palc01502
Class: Human Diseases > Drug resistance: antimicrobial
